D-serine degradation

Organism: Brassica oleracea var. oleracea
Source: Boleracea_oleraceaCyc enzyme list, placed on PMN pathways by enzyme name (computationally predicted pathway/genome database)

Reaction steps:
1. D-serine => 2-aminoprop-2-enoate + H2O (RXN-15581)
   enzyme: D-serine ammonia-lyase (pyruvate-forming), encoded by Bo2g108740
2. 2-aminoprop-2-enoate => 2-iminopropanoate (RXN-15124; spontaneous)
3. 2-iminopropanoate + H2O => pyruvate + ammonium (EC 3.5.99.10; RXN-15127; spontaneous)
   enzyme: 2-iminopropanoate deaminase, encoded by Bo1g108930, Bo1g108910, Bo1g108900, Bo5g109710

Genes (5): Bo2g108740, Bo1g108930, Bo1g108910, Bo1g108900, Bo5g109710

Identifier: PWY0-1535
Pathway class: D-Amino Acid Degradation
Part of: D-serine metabolism
Linked pathways: D-serine -> serine racemization
Evidence in the reference record: experimental
